One subsystem of EMBL GEMs Erwinia gerundensis, a genome-scale metabolic model of Erwinia gerundensis: 3 reactions and 2 genes.
The model file names no subsystems; reactions are grouped by the subsystem or pathway that their identifiers have in BiGG, VMH, KEGG or MetaCyc, so a group may be only a fragment of its pathway.

1. D Fructose 1 phosphate D glyceraldehyde 3 phosphate lyase, EC 4.1.2.13
   D-Fructose 1-phosphate ⇌ Dihydroxyacetone phosphate + D-Glyceraldehyde  (cytosol)
   Genes: WP_067430660.1

2. L-rhamnose transport via proton symport
   H+ [extracellular space] + L-Rhamnose [extracellular space] → H+ [cytosol] + L-Rhamnose [cytosol]
   Genes: WP_067430739.1

3. D sorbitol dehydrogenase  D fructose producing, EC 1.1.1.15
   NAD+ + D-Sorbitol → D-Fructose + H+ + NADH  (cytosol)

Genes: WP_067430660.1, WP_067430739.1

Subsystem: Fructose and mannose metabolism